Pathway: Sulfur relay system - Pseudosulfitobacter pseudonitzschiae
KEGG pathway spse04122
Organism: Pseudosulfitobacter pseudonitzschiae (Prokaryotes > Bacteria > Alphaproteobacteria > Pseudosulfitobacter)
The steps and any description are KEGG's general ones. This genome's genes are matched to them by orthology.
Class: Genetic Information Processing > Folding, sorting and degradation

Ubiquitin and ubiquitin-like proteins (Ubls) are signalling messengers that control many cellular functions, such as cell proliferation, apoptosis, and DNA repair. It is suggested that Ub-protein modification evolved from prokaryotic sulfurtransfer systems. Molybdenum cofactor (Moco) and thiamin are sulfur-containing cofactors whose biosynthesis includes a key sulfur transfer step that uses unique sulfur carrier proteins, MoaD and ThiS. Ubiquitin, MoaD, and ThiS are all structurally related proteins whose C-termini are activated through adenylation by homologous E1-like enzymes. s2T biosynthesis may share similar chemistry with Moco and thiamin synthesis. In Saccharomyces cerevisiae, Urm1 and Uba4 function as part of a ubl protein conjugation system, though they have sequence homology to bacterial sulfur-transfer enzymes and the ability to function in sulfur transfer.

Interactions and regulation (reference wiring, genes placed by orthology)
nifS activates sseA.
nifS activates tusA.
moaD activates moaE.

Genes
nifS (SULPSESMR1_01566): cysteine desulfurase NifS [K04487; EC 2.8.1.7]
sseA (SULPSESMR1_03431): 3-mercaptopyruvate sulfurtransferase [K01011; EC 2.8.1.1, 2.8.1.2]
tusA (SULPSESMR1_01422): sulfurtransferase TusA [K04085; EC 2.8.1.-]
mnmA (SULPSESMR1_01699): tRNA-specific 2-thiouridylase MnmA [K00566; EC 2.8.1.13]
moaE (SULPSESMR1_02493): molybdopterin synthase catalytic subunit [K03635; EC 2.8.1.12]
moaA (SULPSESMR1_01891): cyclic pyranopterin monophosphate synthase [K03639; EC 4.1.99.22]
moaD (SULPSESMR1_02494): molybdopterin synthase sulfur carrier subunit [K03636]
moaC (SULPSESMR1_01781): cyclic pyranopterin monophosphate synthase accessory protein [K03637; EC 4.6.1.17]
moaB (SULPSESMR1_02478): molybdenum cofactor biosynthesis protein B [K03638; EC 2.7.7.75]
SULPSESMR1_04971: sulfur carrier protein ThiS [K03154]
